MapMan bin: Protein biosynthesis > ribosome biogenesis > small ribosomal subunit (SSU) > SSU processome > pre-40S ribosomal subunit nuclear assembly > assembly factor (NOC4)
Species: Tripterygium wilfordii
Database: MapMan bin assignment (PLAZA 5.0)
Identifier: 17.1.3.2.1.13
Parent bin: Protein biosynthesis > ribosome biogenesis > small ribosomal subunit (SSU) > SSU processome > pre-40S ribosomal subunit nuclear assembly

Genes assigned to this bin (2):
- TWI75G0433
- TWI31G1182
